Pathway: Cysteine and methionine metabolism - Candidatus Nitrospira kreftii
KEGG pathway nkf00270
Organism: Candidatus Nitrospira kreftii (Prokaryotes > Bacteria > Nitrospirota > Nitrospira)
Derived from the reference map by orthology, which does not show that the pathway is active here.
Class: Metabolism > Amino acid metabolism

Cysteine and methionine are sulfur-containing amino acids. Cysteine is synthesized from serine through different pathways in different organism groups. In bacteria and plants, cysteine is converted from serine (via acetylserine) by transfer of hydrogen sulfide. In animals, methionine-derived homocysteine is used as sulfur source and its condensation product with serine (cystathionine) is converted to cysteine. Cysteine is metabolized to pyruvate in multiple routes. Methionine is an essential amino acid, which animals cannot synthesize. In bacteria and plants, methionine is synthesized from aspartate. S-Adenosylmethionine (SAM), synthesized from methionine and ATP, is a methyl group donor in many important transfer reactions including DNA methylation for regulation of gene expression. SAM may also be used to regenerate methionine in the methionine salvage pathway.

[Cysteine biosynthesis, serine => cysteine (module M00021, complete in this genome)]
1. L-Serine <=> O-Acetyl-L-serine. L-Serine + Acetyl-CoA <=> O-Acetyl-L-serine + CoA (R00586, EC 2.3.1.30). Catalysed by serine O-acetyltransferase: Nkreftii_001260.
2. O-Acetyl-L-serine + Hydrogen sulfide => L-Cysteine. O-Acetyl-L-serine + Hydrogen sulfide <=> L-Cysteine + Acetate (R00897, EC 2.5.1.47). Catalysed by cysteine synthase: Nkreftii_001627.

[Methionine biosynthesis, aspartate => homoserine => methionine (module M00017, partly present)]
1. L-Aspartate => 4-Phospho-L-aspartate. ATP + L-Aspartate <=> ADP + 4-Phospho-L-aspartate (R00480, EC 2.7.2.4). Catalysed by aspartate kinase: Nkreftii_003877.
2. 4-Phospho-L-aspartate => L-Aspartate 4-semialdehyde. L-Aspartate 4-semialdehyde + Orthophosphate + NADP+ <=> 4-Phospho-L-aspartate + NADPH + H+ (R02291, EC 1.2.1.11). Catalysed by aspartate-semialdehyde dehydrogenase: Nkreftii_003651.
3. L-Aspartate 4-semialdehyde <=> L-Homoserine. L-Homoserine + NAD+ <=> L-Aspartate 4-semialdehyde + NADH + H+ (R01773, EC 1.1.1.3). Catalysed by homoserine dehydrogenase: Nkreftii_003880. Alternatively: L-Homoserine + NADP+ <=> L-Aspartate 4-semialdehyde + NADPH + H+ (R01775, EC 1.1.1.3). Catalysed by homoserine dehydrogenase: Nkreftii_003880.
4. L-Homoserine <=> O-Succinyl-L-homoserine. Reaction R01777. No gene is listed for this step.
5. O-Succinyl-L-homoserine => L-Cystathionine. Reaction R03260. No gene is listed for this step.
6. From the product of step 3: L-Homoserine => O-Phospho-L-homoserine. Reaction R01771. No gene is listed for this step.
7. O-Phospho-L-homoserine => L-Cystathionine. Reaction R13363. No gene is listed for this step.
8. L-Cystathionine => L-Homocysteine. Reaction R01286. No gene is listed for this step.
9. L-Homocysteine => L-Methionine. 5-Methyltetrahydrofolate + L-Homocysteine <=> Tetrahydrofolate + L-Methionine (R00946, EC 2.1.1.13). Catalysed by 5-methyltetrahydrofolate--homocysteine methyltransferase: Nkreftii_001655.

[Methionine degradation (module M00035, partly present)]
1. L-Methionine => S-Adenosyl-L-methionine. Orthophosphate + Diphosphate + S-Adenosyl-L-methionine <=> ATP + L-Methionine + H2O (R00177, EC 2.5.1.6). Catalysed by S-adenosylmethionine synthetase: Nkreftii_003259.
2. S-Adenosyl-L-methionine => S-Adenosyl-L-homocysteine. Reaction R04858. No gene is listed for this step.
3. S-Adenosyl-L-homocysteine => L-Homocysteine. S-Adenosyl-L-homocysteine + H2O <=> Adenosine + L-Homocysteine (R00192, EC 3.13.2.1). Catalysed by adenosylhomocysteinase: Nkreftii_003260.
4. L-Serine + L-Homocysteine => L-Cystathionine. Reaction R01290. No gene is listed for this step.

[Further reactions]
  5'-Methylthioadenosine => 5-Methylthio-D-ribose. 5'-Methylthioadenosine + H2O <=> Adenine + 5-Methylthio-D-ribose (R01401, EC 3.2.2.9). Catalysed by adenosylhomocysteine nucleosidase: Nkreftii_003245.
  5'-Methylthioadenosine => S-Methyl-5-thio-D-ribose 1-phosphate. 5'-Methylthioadenosine + Orthophosphate <=> Adenine + S-Methyl-5-thio-D-ribose 1-phosphate (R01402, EC 2.4.2.28). Catalysed by 5'-methylthioadenosine phosphorylase: Nkreftii_002930; purine-nucleoside/S-methyl-5'-thioadenosine phosphorylase / adenosine deaminase: Nkreftii_003385.
  S-Methyl-5-thio-D-ribose 1-phosphate <=> S-Methyl-5-thio-D-ribulose 1-phosphate (R04420, EC 5.3.1.23). Catalysed by methylthioribose-1-phosphate isomerase: Nkreftii_001891.
  S-Adenosyl-L-homocysteine => S-Ribosyl-L-homocysteine. S-Adenosyl-L-homocysteine + H2O <=> S-Ribosyl-L-homocysteine + Adenine (R00194, EC 3.2.2.9). Catalysed by adenosylhomocysteine nucleosidase: Nkreftii_003245.
  S-Adenosyl-L-methionine => N-Acyl-L-homoserine lactone + 5'-Methylthioadenosine. Acyl-[acyl-carrier protein] + S-Adenosyl-L-methionine <=> Acyl-carrier protein + 5'-Methylthioadenosine + N-Acyl-L-homoserine lactone (R08940, EC 2.3.1.184). Catalysed by acyl homoserine lactone synthase: Nkreftii_003518.
  2-Oxobutanoate <=> (S)-2-Aminobutanoate. (S)-2-Aminobutanoate + 2-Oxoglutarate <=> 2-Oxobutanoate + L-Glutamate (R10991, EC 2.6.1.42). Catalysed by branched-chain amino acid aminotransferase: Nkreftii_000441, Nkreftii_001374, Nkreftii_001514.
  3-Sulfino-L-alanine => 3-Sulfinylpyruvate. 3-Sulfino-L-alanine + 2-Oxoglutarate <=> 3-Sulfinylpyruvate + L-Glutamate (R02619, EC 2.6.1.1). Catalysed by aspartate aminotransferase: Nkreftii_001900.
  L-Cysteine <=> Mercaptopyruvate. L-Cysteine + 2-Oxoglutarate <=> Mercaptopyruvate + Glutamate (R00896, EC 2.6.1.1). Catalysed by aspartate aminotransferase: Nkreftii_001900.
  L-Cysteate <=> 3-Sulfopyruvate. L-Cysteate + 2-Oxoglutarate <=> 3-Sulfopyruvate + L-Glutamate (R02433, EC 2.6.1.1). Catalysed by aspartate aminotransferase: Nkreftii_001900.
  3-Phosphonooxypyruvate <=> 3-Phospho-D-glycerate. 3-Phospho-D-glycerate + NAD+ <=> 3-Phosphonooxypyruvate + NADH + H+ (R01513, EC 1.1.1.95). Catalysed by D-3-phosphoglycerate dehydrogenase / 2-oxoglutarate reductase: Nkreftii_001920.
  O-Phospho-L-serine => L-Cysteine. O-Phospho-L-serine + Hydrogen sulfide <=> L-Cysteine + Orthophosphate (R07274, EC 2.5.1.47). Catalysed by cysteine synthase: Nkreftii_001627.
  (2R)-3-Sulfolactate <=> 3-Sulfopyruvate. (2R)-3-Sulfolactate + NAD+ <=> 3-Sulfopyruvate + NADH + H+ (R07136, EC 1.1.1.37). Catalysed by malate dehydrogenase: Nkreftii_000014.

[Compounds on the reference map, across all species]
S-Adenosyl-L-methionine; S-Adenosyl-L-homocysteine; Pyruvate; L-Alanine; L-Aspartate; Glutathione; Sulfate; L-Serine; L-Methionine; Sulfite; L-Cysteine; 2-Oxobutanoate; L-Homocysteine; 5'-Methylthioadenosine; 3-Phospho-D-glycerate; L-Homoserine; Hydrogen sulfide; Methanethiol; L-Aspartate 4-semialdehyde; L-Cystine; L-Cysteate; 3-Sulfino-L-alanine; D-Cysteine; Mercaptopyruvate; O-Acetyl-L-serine; O-Phospho-L-serine; O-Acetyl-L-homoserine; O-Succinyl-L-homoserine; S-Adenosylmethioninamine; 4-Methylthio-2-oxobutanoic acid; 1-Aminocyclopropane-1-carboxylate; L-Homocystine; Thiocysteine; Dehydroalanine; L-Cystathionine; (S)-2-Aminobutanoate; L-Methionine S-oxide; 4-Phospho-L-aspartate; 5-Methylthio-D-ribose; N-Formylmethionine; 3-Phosphonooxypyruvate; S-Inosyl-L-homocysteine; S-Ribosyl-L-homocysteine; S-Methyl-5-thio-D-ribose 1-phosphate; S-Methyl-5-thio-D-ribulose 1-phosphate; Nicotianamine; Aminoacyl-L-methionine; S-Glutathionyl-L-cysteine; 3-Sulfinylpyruvate; 3-Sulfopyruvate; 3-Mercaptolactate; S-Sulfo-L-cysteine; Ethylene; 3-(Methylthio)propanoate; Sulfur dioxide; 1-Deoxy-D-xylulose 5-phosphate; HSO3-; (S)-3-Sulfolactate; (2R)-3-Sulfolactate; 1,2-Dihydroxy-5-(methylthio)pent-1-en-3-one; 2,3-Diketo-5-methylthiopentyl-1-phosphate; 2-Hydroxy-3-keto-5-methylthiopentenyl-1-phosphate; N-Acyl-L-homoserine lactone; 5'-S-Methyl-5'-thioinosine; gamma-L-Glutamyl-L-2-aminobutyrate; Ophthalmate; S-Methyl-1-thio-D-xylulose 5-phosphate

[Modules complete in this genome]
  Cysteine biosynthesis, serine => cysteine (M00021)

[Related pathways]
  Glycolysis / Gluconeogenesis; Alanine, aspartate and glutamate metabolism; Glycine, serine and threonine metabolism; Valine, leucine and isoleucine biosynthesis; Taurine and hypotaurine metabolism; Glutathione metabolism; Pyruvate metabolism; Propanoate metabolism; Pantothenate and CoA biosynthesis; Terpenoid backbone biosynthesis; Sulfur metabolism
